MapMan bin: Cytoskeleton organisation > actin and tubulin folding > CCT chaperonin folding complex > subunit theta (CCT8)
Species: Triticum aestivum
Database: MapMan bin assignment (PLAZA 5.0)
Identifier: 20.3.1.8
Parent bin: Cytoskeleton organisation > actin and tubulin folding > CCT chaperonin folding complex

Genes assigned to this bin (5):
LOC123086146, LOC123092146, LOC123097309, LOC123133079, LOC123140666
